FAD biosynthesis in Mycolicibacterium neworleansense

Class: Cofactor biosynthesis. Proteins placed by automatic annotation (unreviewed entries).

Sub-pathway: FAD from FMN
Step 1 of 1: FAD synthase (EC 2.7.7.2); riboflavin kinase (EC 2.7.1.26). Genes: BN2156_01822 (A0A0H5RLE9)
  FMN + ATP + H(+) = FAD + diphosphate [RHEA:17237]
  riboflavin + ATP = FMN + ADP + H(+) [RHEA:14357]
